RNA biosynthesis > transcriptional regulation > transcriptional repression > PPD-KIX repressor complex > component PEAPOD
Tripterygium wilfordii, MapMan bin assignment (PLAZA 5.0)

Identifier: 15.5.51.7.1
Parent bin: RNA biosynthesis > transcriptional regulation > transcriptional repression > PPD-KIX repressor complex

Genes assigned to this bin (2):
- TWI53G0950
- TWI73G0832
